Urea cycle in Pseudofulvimonas gallinarii

Class: Nitrogen metabolism. Proteins placed by automatic annotation (unreviewed entries).

Sub-pathway: L-ornithine and urea from L-arginine
Step 1 of 1: arginase (EC 3.5.3.1). Genes: EDC25_13019 (A0A4R3L2H6)
  L-arginine + H2O = urea + L-ornithine [RHEA:20569]
